A KEGG organism pathway
Organism: Erythrobacter mangrovi (Prokaryotes > Bacteria > Alphaproteobacteria > Erythrobacter)
Derived from the reference map by orthology, which does not show that the pathway is active here.
Only part of this genome's gene assignments is listed here.

[Reactions]
- UDP-N-acetyl-alpha-D-glucosamine => UDP-N-acetyl-3-(1-carboxyvinyl)-D-glucosamine. Phosphoenolpyruvate + UDP-N-acetyl-alpha-D-glucosamine <=> UDP-N-acetyl-3-(1-carboxyvinyl)-D-glucosamine + Orthophosphate (R00660, EC 2.5.1.7). Catalysed by UDP-N-acetylglucosamine 1-carboxyvinyltransferase: murA (HQR01_05025).
- UDP-N-acetyl-3-(1-carboxyvinyl)-D-glucosamine => UDP-N-acetylmuramate. UDP-N-acetylmuramate + NAD+ <=> UDP-N-acetyl-3-(1-carboxyvinyl)-D-glucosamine + NADH + H+ (R03191, EC 1.3.1.98). Catalysed by UDP-N-acetylmuramate dehydrogenase: murB (HQR01_01395).
- UDP-N-acetylmuramate => UDP-N-acetylmuramoyl-L-alanine. ATP + UDP-N-acetylmuramate + L-Alanine <=> ADP + Orthophosphate + UDP-N-acetylmuramoyl-L-alanine (R03193, EC 6.3.2.8). Catalysed by UDP-N-acetylmuramate--alanine ligase: HQR01_01400, HQR01_10670.
- UDP-N-acetylmuramoyl-L-alanine => UDP-N-acetylmuramoyl-L-alanyl-D-glutamate. ATP + UDP-N-acetylmuramoyl-L-alanine + D-Glutamate <=> ADP + Orthophosphate + UDP-N-acetylmuramoyl-L-alanyl-D-glutamate (R02783, EC 6.3.2.9). Catalysed by UDP-N-acetylmuramoylalanine--D-glutamate ligase: murD (HQR01_01415).
- UDP-N-acetylmuramoyl-L-alanyl-gamma-D-glutamyl-L-lysine + D-Alanyl-D-alanine => UDPMurNAc(oyl-L-Ala-D-gamma-Glu-L-Lys-D-Ala-D-Ala). ATP + UDP-N-acetylmuramoyl-L-alanyl-gamma-D-glutamyl-L-lysine + D-Alanyl-D-alanine <=> ADP + Orthophosphate + UDPMurNAc(oyl-L-Ala-D-gamma-Glu-L-Lys-D-Ala-D-Ala) (R04573, EC 6.3.2.10). Catalysed by UDP-N-acetylmuramoyl-tripeptide--D-alanyl-D-alanine ligase: HQR01_01425.
- UDPMurNAc(oyl-L-Ala-D-gamma-Glu-L-Lys-D-Ala-D-Ala) + di-trans,poly-cis-Undecaprenyl phosphate => MurAc(oyl-L-Ala-D-gamma-Glu-L-Lys-D-Ala-D-Ala)-diphospho-undecaprenol. UDPMurNAc(oyl-L-Ala-D-gamma-Glu-L-Lys-D-Ala-D-Ala) + di-trans,poly-cis-Undecaprenyl phosphate <=> UMP + MurAc(oyl-L-Ala-D-gamma-Glu-L-Lys-D-Ala-D-Ala)-diphospho-undecaprenol (R05629, EC 2.7.8.13). Catalysed by phospho-N-acetylmuramoyl-pentapeptide-transferase: HQR01_01420.
- MurAc(oyl-L-Ala-D-gamma-Glu-L-Lys-D-Ala-D-Ala)-diphospho-undecaprenol => Undecaprenyl-diphospho-N-acetylmuramoyl-(N-acetylglucosamine)-L-alanyl-gamma-D-glutamyl-L-lysyl-D-alanyl-D-alanine. MurAc(oyl-L-Ala-D-gamma-Glu-L-Lys-D-Ala-D-Ala)-diphospho-undecaprenol + UDP-N-acetyl-alpha-D-glucosamine <=> Undecaprenyl-diphospho-N-acetylmuramoyl-(N-acetylglucosamine)-L-alanyl-gamma-D-glutamyl-L-lysyl-D-alanyl-D-alanine + UDP (R05662, EC 2.4.1.227). Catalysed by UDP-N-acetylglucosamine--N-acetylmuramyl-(pentapeptide) pyrophosphoryl-undecaprenol N-acetylglucosamine transferase: murG (HQR01_01405).
- UDP-N-acetylmuramoyl-L-alanyl-D-glutamate => UDP-N-acetylmuramoyl-L-alanyl-gamma-D-glutamyl-meso-2,6-diaminopimelate. ATP + UDP-N-acetylmuramoyl-L-alanyl-D-glutamate + meso-2,6-Diaminoheptanedioate <=> ADP + Orthophosphate + UDP-N-acetylmuramoyl-L-alanyl-gamma-D-glutamyl-meso-2,6-diaminopimelate (R02788, EC 6.3.2.13). Catalysed by UDP-N-acetylmuramoyl-L-alanyl-D-glutamate--2,6-diaminopimelate ligase: HQR01_01430.
- UDP-N-acetylmuramoyl-L-alanyl-gamma-D-glutamyl-meso-2,6-diaminopimelate + D-Alanyl-D-alanine => UDP-N-acetylmuramoyl-L-alanyl-D-glutamyl-6-carboxy-L-lysyl-D-alanyl-D-alanine. ATP + UDP-N-acetylmuramoyl-L-alanyl-gamma-D-glutamyl-meso-2,6-diaminopimelate + D-Alanyl-D-alanine <=> ADP + Orthophosphate + UDP-N-acetylmuramoyl-L-alanyl-D-glutamyl-6-carboxy-L-lysyl-D-alanyl-D-alanine (R04617, EC 6.3.2.10). Catalysed by UDP-N-acetylmuramoyl-tripeptide--D-alanyl-D-alanine ligase: HQR01_01425.
- UDP-N-acetylmuramoyl-L-alanyl-D-glutamyl-6-carboxy-L-lysyl-D-alanyl-D-alanine + di-trans,poly-cis-Undecaprenyl phosphate => Undecaprenyl-diphospho-N-acetylmuramoyl-L-alanyl-D-glutamyl-meso-2,6-diaminopimeloyl-D-alanyl-D-alanine. UDP-N-acetylmuramoyl-L-alanyl-D-glutamyl-6-carboxy-L-lysyl-D-alanyl-D-alanine + di-trans,poly-cis-Undecaprenyl phosphate <=> UMP + Undecaprenyl-diphospho-N-acetylmuramoyl-L-alanyl-D-glutamyl-meso-2,6-diaminopimeloyl-D-alanyl-D-alanine (R05630, EC 2.7.8.13). Catalysed by phospho-N-acetylmuramoyl-pentapeptide-transferase: HQR01_01420.
- Undecaprenyl-diphospho-N-acetylmuramoyl-L-alanyl-D-glutamyl-meso-2,6-diaminopimeloyl-D-alanyl-D-alanine => Undecaprenyl-diphospho-N-acetylmuramoyl-(N-acetylglucosamine)-L-alanyl-D-glutamyl-meso-2,6-diaminopimeloyl-D-alanyl-D-alanine. Undecaprenyl-diphospho-N-acetylmuramoyl-L-alanyl-D-glutamyl-meso-2,6-diaminopimeloyl-D-alanyl-D-alanine + UDP-N-acetyl-alpha-D-glucosamine <=> Undecaprenyl-diphospho-N-acetylmuramoyl-(N-acetylglucosamine)-L-alanyl-D-glutamyl-meso-2,6-diaminopimeloyl-D-alanyl-D-alanine + UDP (R05032, EC 2.4.1.227). Catalysed by UDP-N-acetylglucosamine--N-acetylmuramyl-(pentapeptide) pyrophosphoryl-undecaprenol N-acetylglucosamine transferase: murG.
- UDP-N-acetyl-3-(1-carboxyvinyl)-D-glucosamine => UDP-N-acetylmuramate. UDP-N-acetylmuramate + NADP+ <=> UDP-N-acetyl-3-(1-carboxyvinyl)-D-glucosamine + NADPH + H+ (R03192, EC 1.3.1.98). Catalysed by UDP-N-acetylmuramate dehydrogenase: murB.
- D-Alanine <=> D-Alanyl-D-alanine. ATP + 2 D-Alanine <=> ADP + Orthophosphate + D-Alanyl-D-alanine (R01150, EC 6.3.2.4). Catalysed by D-alanine-D-alanine ligase: HQR01_01390, HQR01_10095.
- trans,trans-Farnesyl diphosphate => di-trans,poly-cis-Undecaprenyl diphosphate. trans,trans-Farnesyl diphosphate + 8 Isopentenyl diphosphate <=> di-trans,poly-cis-Undecaprenyl diphosphate + 8 Diphosphate (R06447, EC 2.5.1.31). Catalysed by undecaprenyl diphosphate synthase: uppS (HQR01_07380).
- di-trans,poly-cis-Undecaprenyl diphosphate => di-trans,poly-cis-Undecaprenyl phosphate. di-trans,poly-cis-Undecaprenyl diphosphate + H2O <=> di-trans,poly-cis-Undecaprenyl phosphate + Orthophosphate (R05627, EC 3.6.1.27). Catalysed by undecaprenyl-diphosphatase: HQR01_04875.

[Other genes on the map]
- HQR01_01435: penicillin-binding protein 2 [K03587; EC 3.4.16.4]
- mtgA (HQR01_02005): monofunctional biosynthetic peptidoglycan transglycosylase [K03814; EC 2.4.99.28]
- HQR01_00350: transglycosylase domain-containing protein [K05366; EC 2.4.99.28, 3.4.16.4]
- HQR01_10075: transglycosylase domain-containing protein [K05366; EC 2.4.99.28, 3.4.16.4]
- HQR01_14080: PBP1A family penicillin-binding protein [K05366; EC 2.4.99.28, 3.4.16.4]
- mrdA (HQR01_09185): penicillin-binding protein 2 [K05515; EC 3.4.16.4]
- rodA (HQR01_09180): peptidoglycan glycosyltransferase [K05837; EC 2.4.99.28]
- HQR01_09580: D-alanyl-D-alanine carboxypeptidase [K07258; EC 3.4.16.4]

This pathway is Peptidoglycan biosynthesis - Erythrobacter mangrovi.
KEGG pathway emv00550
Class: Metabolism > Glycan biosynthesis and metabolism
